Valine, leucine and isoleucine biosynthesis - Verminephrobacter eiseniae
KEGG pathway vei00290
Organism: Verminephrobacter eiseniae (Prokaryotes > Bacteria > Betaproteobacteria > Verminephrobacter)
Derived from the reference map by orthology, which does not show that the pathway is active here.
Class: Metabolism > Amino acid metabolism

## Valine/isoleucine biosynthesis, pyruvate => valine / 2-oxobutanoate => isoleucine (module M00019, complete in this genome)
1) Pyruvate => (S)-2-Acetolactate. (S)-2-Acetolactate + CO2 <=> 2 Pyruvate (R00226, EC 2.2.1.6). Catalysed by acetolactate synthase I/II/III large subunit: Veis_0339, Veis_0789, Veis_0790, Veis_1745, Veis_1933, Veis_4509, Veis_4212; acetolactate synthase I/III small subunit: Veis_1746.
2) (S)-2-Acetolactate <=> 3-Hydroxy-3-methyl-2-oxobutanoic acid (R05071, EC 1.1.1.86). Catalysed by ketol-acid reductoisomerase: Veis_1747.
3) 3-Hydroxy-3-methyl-2-oxobutanoic acid <=> (R)-2,3-Dihydroxy-3-methylbutanoate. (R)-2,3-Dihydroxy-3-methylbutanoate + NADP+ <=> 3-Hydroxy-3-methyl-2-oxobutanoic acid + NADPH + H+ (R04440, EC 1.1.1.86). Catalysed by ketol-acid reductoisomerase: Veis_1747.
  Alternative to steps 2-3: (S)-2-Acetolactate => (R)-2,3-Dihydroxy-3-methylbutanoate. (R)-2,3-Dihydroxy-3-methylbutanoate + NADP+ <=> (S)-2-Acetolactate + NADPH + H+ (R04439, EC 1.1.1.86). Catalysed by ketol-acid reductoisomerase: Veis_1747.
4) (R)-2,3-Dihydroxy-3-methylbutanoate => 3-Methyl-2-oxobutanoic acid. (R)-2,3-Dihydroxy-3-methylbutanoate <=> 3-Methyl-2-oxobutanoic acid + H2O (R04441, EC 4.2.1.9). Catalysed by dihydroxy-acid dehydratase: Veis_3222, Veis_4523.
5) 3-Methyl-2-oxobutanoic acid => L-Valine. L-Valine + 2-Oxoglutarate <=> 3-Methyl-2-oxobutanoic acid + L-Glutamate (R01214, EC 2.6.1.42). Catalysed by branched-chain amino acid aminotransferase: Veis_2475.
6) New starting compound: 2-Oxobutanoate => (S)-2-Aceto-2-hydroxybutanoate. Pyruvate + 2-Oxobutanoate <=> (S)-2-Aceto-2-hydroxybutanoate + CO2 (R08648, EC 2.2.1.6). Catalysed by acetolactate synthase I/II/III large subunit: Veis_0339, Veis_0789, Veis_0790, Veis_1745, Veis_1933, Veis_4509, Veis_4212; acetolactate synthase I/III small subunit: Veis_1746.
7) (S)-2-Aceto-2-hydroxybutanoate <=> (R)-3-Hydroxy-3-methyl-2-oxopentanoate (R05069, EC 1.1.1.86). Catalysed by ketol-acid reductoisomerase: Veis_1747.
8) (R)-3-Hydroxy-3-methyl-2-oxopentanoate <=> (R)-2,3-Dihydroxy-3-methylpentanoate. (R)-2,3-Dihydroxy-3-methylpentanoate + NADP+ <=> (R)-3-Hydroxy-3-methyl-2-oxopentanoate + NADPH + H+ (R05068, EC 1.1.1.86). Catalysed by ketol-acid reductoisomerase: Veis_1747.
9) (R)-2,3-Dihydroxy-3-methylpentanoate => (S)-3-Methyl-2-oxopentanoic acid. (R)-2,3-Dihydroxy-3-methylpentanoate <=> (S)-3-Methyl-2-oxopentanoic acid + H2O (R05070, EC 4.2.1.9). Catalysed by dihydroxy-acid dehydratase: Veis_3222, Veis_4523.
10) (S)-3-Methyl-2-oxopentanoic acid => L-Isoleucine. L-Isoleucine + 2-Oxoglutarate <=> (S)-3-Methyl-2-oxopentanoic acid + L-Glutamate (R02199, EC 2.6.1.42). Catalysed by branched-chain amino acid aminotransferase: Veis_2475.

## Leucine biosynthesis, 2-oxoisovalerate => 2-oxoisocaproate (module M00432, complete in this genome)
1) 3-Methyl-2-oxobutanoic acid + Acetyl-CoA => alpha-Isopropylmalate. alpha-Isopropylmalate + CoA <=> Acetyl-CoA + 3-Methyl-2-oxobutanoic acid + H2O (R01213, EC 2.3.3.13). Catalysed by 2-isopropylmalate synthase: Veis_3626.
2) alpha-Isopropylmalate <=> (2R,3S)-3-Isopropylmalate. alpha-Isopropylmalate <=> 2-Isopropylmaleate + H2O (R03968, EC 4.2.1.33). Catalysed by 3-isopropylmalate/(R)-2-methylmalate dehydratase large subunit: Veis_1049, Veis_1910, Veis_4653; 3-isopropylmalate/(R)-2-methylmalate dehydratase small subunit: Veis_1048, Veis_1911, Veis_4656. Then: (2R,3S)-3-Isopropylmalate <=> 2-Isopropylmaleate + H2O (R04001, EC 4.2.1.33). Catalysed by 3-isopropylmalate/(R)-2-methylmalate dehydratase large subunit: Veis_1049, Veis_1910, Veis_4653; 3-isopropylmalate/(R)-2-methylmalate dehydratase small subunit: Veis_1048, Veis_1911, Veis_4656.
3) (2R,3S)-3-Isopropylmalate => 4-Methyl-2-oxopentanoate. (2R,3S)-3-Isopropylmalate + NAD+ <=> (2S)-2-Isopropyl-3-oxosuccinate + NADH + H+ (R04426, EC 1.1.1.85). Catalysed by 3-isopropylmalate dehydrogenase: Veis_1047, Veis_1349. Then: 4-Methyl-2-oxopentanoate + CO2 <=> (2S)-2-Isopropyl-3-oxosuccinate (R01652). Non-enzymatic.

## Isoleucine biosynthesis, pyruvate => 2-oxobutanoate (module M00535, partly present)
1) Pyruvate => (R)-2-Methylmalate. Reaction R07399. No gene is listed for this step.
2) (R)-2-Methylmalate => 2-Methylmaleate. (R)-2-Methylmalate <=> 2-Methylmaleate + H2O (R03896, EC 4.2.1.35). Catalysed by 3-isopropylmalate/(R)-2-methylmalate dehydratase large subunit: Veis_1049, Veis_1910, Veis_4653; 3-isopropylmalate/(R)-2-methylmalate dehydratase small subunit: Veis_1048, Veis_1911, Veis_4656.
3) 2-Methylmaleate => D-erythro-3-Methylmalate. 2-Methylmaleate + H2O <=> D-erythro-3-Methylmalate (R03898, EC 4.2.1.35). Catalysed by 3-isopropylmalate/(R)-2-methylmalate dehydratase large subunit: Veis_1049, Veis_1910, Veis_4653; 3-isopropylmalate/(R)-2-methylmalate dehydratase small subunit: Veis_1048, Veis_1911, Veis_4656.
4) D-erythro-3-Methylmalate => 2-Oxobutanoate. 2-Oxobutanoate + CO2 + NADH + H+ <=> D-erythro-3-Methylmalate + NAD+ (R00994, EC 1.1.1.85). Catalysed by 3-isopropylmalate dehydrogenase: Veis_1047, Veis_1349.

## Further reactions
  L-Threonine => 2-Oxobutanoate. L-Threonine <=> 2-Oxobutanoate + Ammonia (R00996, EC 4.3.1.19). Catalysed by threonine dehydratase: Veis_0303, Veis_2151, Veis_4911.
  3-Methyl-2-oxobutanoic acid <=> L-Valine. L-Valine + Pyruvate <=> 3-Methyl-2-oxobutanoic acid + L-Alanine (R01215, EC 2.6.1.66). Catalysed by alanine-synthesizing transaminase: Veis_2662.
  L-Leucine <=> 4-Methyl-2-oxopentanoate. L-Leucine + 2-Oxoglutarate <=> 4-Methyl-2-oxopentanoate + L-Glutamate (R01090, EC 2.6.1.42). Catalysed by branched-chain amino acid aminotransferase: Veis_2475.

## Modules complete in this genome
  Valine/isoleucine biosynthesis, pyruvate => valine / 2-oxobutanoate => isoleucine (M00019)
  Isoleucine biosynthesis, threonine => 2-oxobutanoate => isoleucine (M00570)
  Leucine biosynthesis, 2-oxoisovalerate => 2-oxoisocaproate (M00432)
